Menaquinone biosynthesis in Bifidobacterium aquikefiri

Class: Quinol/quinone metabolism. Proteins placed by automatic annotation (unreviewed entries).

Sub-pathway: menaquinol from 1,4-dihydroxy-2-naphthoate
Step 1 of 2: 1,4-dihydroxy-2-naphthoate polyprenyltransferase (EC 2.5.1.74). Genes: menA (BAQU_1329, A0A261G8C3)
  an all-trans-polyprenyl diphosphate + 1,4-dihydroxy-2-naphthoate + H(+) = a 2-demethylmenaquinol + CO2 + diphosphate [RHEA:26478]
